A KEGG organism pathway
Organism: Rubrivivax gelatinosus (Prokaryotes > Bacteria > Betaproteobacteria > Rubrivivax)
Derived from the reference map by orthology, which does not show that the pathway is active here.

[Reactions]
  D-Arginine => 5-Guanidino-2-oxopentanoate. D-Arginine + Acceptor + H2O <=> 5-Guanidino-2-oxopentanoate + Ammonia + Reduced acceptor (R11018, EC 1.4.99.6). Catalysed by D-arginine dehydrogenase: RGE_37740.
  D-Ornithine <=> 5-Amino-2-oxopentanoic acid. D-Ornithine + 2-Oxo acid <=> 5-Amino-2-oxopentanoic acid + D-Amino acid (R02459, EC 2.6.1.21). Catalysed by D-alanine transaminase: RGE_44090.
  D-Arginine <=> 5-Guanidino-2-oxopentanoate. D-Arginine + 2-Oxo acid <=> 5-Guanidino-2-oxopentanoate + D-Amino acid (R02924, EC 2.6.1.21). Catalysed by D-alanine transaminase: RGE_44090.
  L-Arginine <=> D-Arginine (R00567, EC 5.1.1.10). Catalysed by amino-acid racemase: RGE_30070.
  L-Alanine <=> D-Alanine (R00401, EC 5.1.1.1). Catalysed by alanine racemase: alr (RGE_01690).
  D-Alanine <=> Pyruvate. D-Alanine + 2-Oxoglutarate <=> Pyruvate + D-Glutamate (R01148, EC 2.6.1.21). Catalysed by D-alanine transaminase: RGE_44090.
  D-Alanine => D-Alanyl-D-alanine. ATP + 2 D-Alanine <=> ADP + Orthophosphate + D-Alanyl-D-alanine (R01150, EC 6.3.2.4). Catalysed by D-alanine-D-alanine ligase: ddl (RGE_09560).
  D-Alanine <=> Pyruvate. D-Amino acid + Pyruvate <=> 2-Oxo acid + D-Alanine (R01344, EC 2.6.1.21). Catalysed by D-alanine transaminase: RGE_44090.
  L-Glutamine <=> D-Glutamine (R00579, EC 5.1.1.10). Catalysed by amino-acid racemase: RGE_30070.
  D-Glutamate => UDP-N-acetylmuramoyl-L-alanyl-D-glutamate. ATP + UDP-N-acetylmuramoyl-L-alanine + D-Glutamate <=> ADP + Orthophosphate + UDP-N-acetylmuramoyl-L-alanyl-D-glutamate (R02783, EC 6.3.2.9). Catalysed by UDP-N-acetylmuramoylalanine--D-glutamate ligase: murD (RGE_09520).
  D-Glutamate => N-Acetyl-D-glutamate. D-Glutamate + Acetyl-CoA <=> N-Acetyl-D-glutamate + CoA (R13096, EC 2.3.1.-). Catalysed by D-glutamate N-acetyltransferase: RGE_26790.
  N-Acetyl-D-glutamate <=> N-Acetyl-L-glutamate (R13097, EC 5.1.1.25). Catalysed by L-Ala-D/L-Glu epimerase / N-acetyl-D-glutamate racemase: menC (RGE_06700), RGE_26780.
  L-Glutamate <=> D-Glutamate (R00260, EC 5.1.1.3). Catalysed by glutamate racemase: murI (RGE_28850).
  L-Serine <=> D-Serine (R00589, EC 5.1.1.10). Catalysed by amino-acid racemase: RGE_30070.
  L-Ornithine <=> D-Ornithine (R00672, EC 5.1.1.10). Catalysed by amino-acid racemase: RGE_30070.
  D-Phenylalanine => Phenylpyruvate. D-Phenylalanine + H2O + Quinone <=> Phenylpyruvate + Ammonia + Hydroquinone (R01374, EC 1.4.5.1). Catalysed by D-amino-acid dehydrogenase: dadA (RGE_27410), dadA (RGE_34770).
  D-Phenylalanine <=> Phenylpyruvate. D-Phenylalanine + 2-Oxoglutarate <=> Phenylpyruvate + D-Glutamate (R01582, EC 2.6.1.21). Catalysed by D-alanine transaminase: RGE_44090.
  L-Cysteine <=> D-Cysteine (R00903, EC 5.1.1.10). Catalysed by amino-acid racemase: RGE_30070.
  LL-2,6-Diaminoheptanedioate <=> meso-2,6-Diaminoheptanedioate (R02735, EC 5.1.1.7). Catalysed by diaminopimelate epimerase: dapF (RGE_05120).
  meso-2,6-Diaminoheptanedioate => L-Lysine. meso-2,6-Diaminoheptanedioate <=> L-Lysine + CO2 (R00451, EC 4.1.1.20). Catalysed by diaminopimelate decarboxylase: lysA (RGE_08130).
  L-Lysine <=> D-Lysine (R00460, EC 5.1.1.10). Catalysed by amino-acid racemase: RGE_30070.
  D-Lysine => 6-Amino-2-oxohexanoate. D-Lysine + 2-Oxo acid <=> 6-Amino-2-oxohexanoate + D-Amino acid (R02851, EC 2.6.1.21). Catalysed by D-alanine transaminase: RGE_44090.

The pathway described above: D-Amino acid metabolism - Rubrivivax gelatinosus
KEGG pathway rge00470
Class: Metabolism > Metabolism of other amino acids
